Organism: Methanobrevibacter cuticularis. Proteins placed by automatic annotation (unreviewed entries).

Sub-pathway: CoA from (R)-pantothenate
Step 3 of 5: phosphopantothenoylcysteine decarboxylase (EC 4.1.1.36); phosphopantothenate--cysteine ligase (CTP) (EC 6.3.2.5). Genes: coaBC (MBCUT_01290, A0A166FGJ8)
  N-[(R)-4-phosphopantothenoyl]-L-cysteine + H(+) = (R)-4'-phosphopantetheine + CO2 [RHEA:16793]
  (R)-4'-phosphopantothenate + L-cysteine + CTP = N-[(R)-4-phosphopantothenoyl]-L-cysteine + CMP + diphosphate + H(+) [RHEA:19397]
Step 4 of 5: pantetheine-phosphate adenylyltransferase (EC 2.7.7.3). Genes: coaD (MBCUT_00970, A0A166FLI9)
  (R)-4'-phosphopantetheine + ATP + H(+) = 3'-dephospho-CoA + diphosphate [RHEA:19801]

Not placed at a step:
Member: aspartate 1-decarboxylase (EC 4.1.1.11); tyrosine decarboxylase (EC 4.1.1.25). Genes: hdc (MBCUT_03260, A0A166F3J3)
  L-aspartate + H(+) = beta-alanine + CO2 [RHEA:19497]
  L-tyrosine + H(+) = tyramine + CO2 [RHEA:14345]
Member: 4-phosphopantoate--beta-alanine ligase (EC 6.3.2.36). Genes: MBCUT_15390 (A0A166DBD6)
  (R)-4-phosphopantoate + beta-alanine + ATP = (R)-4'-phosphopantothenate + AMP + diphosphate + H(+) [RHEA:27930]
Member: pantoate kinase (EC 2.7.1.169). Genes: thrB_2 (MBCUT_03420, A0A166EX96)
  (R)-pantoate + ATP = (R)-4-phosphopantoate + ADP + H(+) [RHEA:28246]
Member: GTP-dependent dephospho-CoA kinase (EC 2.7.1.237). Genes: MBCUT_03920 (A0A166EZ39)
  3'-dephospho-CoA + GTP = GDP + CoA + H(+) [RHEA:61156]

Pathway: coenzyme A biosynthesis (cofactor biosynthesis) in Methanobrevibacter cuticularis.
